Protein biosynthesis > translation initiation > Pre-Initiation Complex (PIC) module > eIF2 Met-tRNA binding factor activity > eIF2B GDP recycling complex > component eIF2B-gamma
Solanum lycopersicum, MapMan bin assignment (MapMan store resource 539)

Identifier: 17.3.1.2.4.3
Parent bin: Protein biosynthesis > translation initiation > Pre-Initiation Complex (PIC) module > eIF2 Met-tRNA binding factor activity > eIF2B GDP recycling complex

Genes assigned to this bin (1):
- LOC101265995 (uncharacterized LOC101265995)
